Organism: Caenorhabditis elegans

Inferred computationally, by protein orthology, from the curated human pathway; names of forms and residue numbers follow that pathway's proteins.

Steps:

Step 1: SUMOylation of NOP58 with SUMO1
Reaction: 2 SUMO1:C93-UBE2I + nol-58 => 2 ubc-9 + nol-58 {sumoylated lysine at 467, sumoylated lysine at 497}
Compartment: nucleoplasm
Catalyst: SUMO1:C93-UBE2I, SUMO transferase activity (active unit: ubc-9)
Where:
  SUMO1:C93-UBE2I = complex of smo-1 {S-(glycyl)-L-cysteine (Cys-Gly) at 97}, ubc-9 {S-(glycyl)-L-cysteine (Cys-Gly) at 93}
References, PMID: 25114211, 20797632, 21647297, 12196509, 19596686
Follows, from another pathway: Transfer of SUMO1 from E1 to UBE2I (UBC9)

Genes (3): nol-58, smo-1, ubc-9

Name of the pathway: SUMOylation of RNA binding proteins
Reactome R-CEL-4570464

Parent pathway: SUMO E3 ligases SUMOylate target proteins

References, PMID: 15161980, 23979992